Cell cycle organisation > DNA replication > elongation > single-stranded-DNA binding RPA complex
Ceratophyllum demersum, MapMan bin assignment (PLAZA 5.0)

Identifier: 13.2.3.5
Parent bin: Cell cycle organisation > DNA replication > elongation
Child terms with annotated genes: Cell cycle organisation > DNA replication > elongation > single-stranded-DNA binding RPA complex > component RPA1 (4); Cell cycle organisation > DNA replication > elongation > single-stranded-DNA binding RPA complex > component RPA2 (4); Cell cycle organisation > DNA replication > elongation > single-stranded-DNA binding RPA complex > component RPA3 (1)

Cell cycle organisation > DNA replication > elongation > single-stranded-DNA binding RPA complex > component RPA1 (4):
CDE01G0675, CDE06G1892, CDE11G0897, CDE12G0883

Cell cycle organisation > DNA replication > elongation > single-stranded-DNA binding RPA complex > component RPA2 (4):
CDE10G0114, CDE10G0899, CDE10G0012, CDE10G0351

Cell cycle organisation > DNA replication > elongation > single-stranded-DNA binding RPA complex > component RPA3 (1):
CDE08G1222
